Organism: Punctularia strigosozonata HHB-11173 SS5. Proteins placed by automatic annotation (unreviewed entries).

Other members. Genes: PUNSTDRAFT_47890 (R7S3U2)

Pathway: IMP biosynthesis via de novo pathway (purine metabolism) in Punctularia strigosozonata HHB-11173 SS5.
